Protein modification > phosphorylation > atypical protein kinase (ABC1)
Cucumis sativus L., MapMan bin assignment (PLAZA 5.0)

Identifier: 18.4.22
Parent bin: Protein modification > phosphorylation

Genes assigned to this bin (16):
- CsaV3_1G009330
- CsaV3_1G038130
- CsaV3_2G011390
- CsaV3_2G031460
- CsaV3_2G032630
- CsaV3_3G020320
- CsaV3_3G047320
- CsaV3_5G011120
- CsaV3_5G036380
- CsaV3_5G036980
- CsaV3_6G001820
- CsaV3_6G009700
- CsaV3_6G043340
- CsaV3_6G045940
- CsaV3_6G049620
- CsaV3_7G021770
